Pyruvate metabolism - Haemophilus aegyptius
KEGG pathway haeg00620
Organism: Haemophilus aegyptius (Prokaryotes > Bacteria > other Gammaproteobacteria > Haemophilus)
The steps and any description are KEGG's general ones. This genome's genes are matched to them by orthology.
Class: Metabolism > Carbohydrate metabolism

[Pyruvate oxidation, pyruvate => acetyl-CoA (module M00307, complete in this genome)]
Step 1: Pyruvate + Thiamin diphosphate => 2-(alpha-Hydroxyethyl)thiamine diphosphate. Pyruvate + Thiamin diphosphate <=> 2-(alpha-Hydroxyethyl)thiamine diphosphate + CO2 (R00014, EC 1.2.4.1). Catalysed by pyruvate dehydrogenase E1 component: aceE (NCTC8502_01803).
Step 2: 2-(alpha-Hydroxyethyl)thiamine diphosphate + Enzyme N6-(lipoyl)lysine <=> [Dihydrolipoyllysine-residue acetyltransferase] S-acetyldihydrolipoyllysine + Thiamin diphosphate (R03270, EC 1.2.4.1). Catalysed by pyruvate dehydrogenase E1 component: aceE.
Step 3: [Dihydrolipoyllysine-residue acetyltransferase] S-acetyldihydrolipoyllysine <=> Acetyl-CoA + Enzyme N6-(dihydrolipoyl)lysine. Acetyl-CoA + Enzyme N6-(dihydrolipoyl)lysine <=> CoA + [Dihydrolipoyllysine-residue acetyltransferase] S-acetyldihydrolipoyllysine (R02569, EC 2.3.1.12). Catalysed by pyruvate dehydrogenase E2 component (dihydrolipoyllysine-residue acetyltransferase): aceF (NCTC8502_01804).
- Alternative to steps 1-3: Pyruvate => Acetyl-CoA. Pyruvate + CoA + NAD+ <=> Acetyl-CoA + CO2 + NADH + H+ (R00209, EC 1.2.1.104). Catalysed by pyruvate dehydrogenase E1 component: aceE; dihydrolipoyl dehydrogenase: lpdA (NCTC8502_01805); pyruvate dehydrogenase E2 component (dihydrolipoyllysine-residue acetyltransferase): aceF.
Step 4: Enzyme N6-(dihydrolipoyl)lysine <=> Enzyme N6-(lipoyl)lysine. Enzyme N6-(dihydrolipoyl)lysine + NAD+ <=> Enzyme N6-(lipoyl)lysine + NADH + H+ (R07618, EC 1.8.1.4). Catalysed by dihydrolipoyl dehydrogenase: lpdA.

[Phosphate acetyltransferase-acetate kinase pathway, acetyl-CoA => acetate (module M00579, complete in this genome)]
Step 1: Acetyl-CoA <=> Acetyl phosphate. Acetyl-CoA + Orthophosphate <=> CoA + Acetyl phosphate (R00230, EC 2.3.1.8). Catalysed by phosphate acetyltransferase: pta (NCTC8502_01330).
Step 2: Acetyl phosphate <=> Acetate. ATP + Acetate <=> ADP + Acetyl phosphate (R00315, EC 2.7.2.1). Catalysed by acetate kinase: ackA (NCTC8502_01331).

[CAM (Crassulacean acid metabolism), dark (module M00168, complete in this genome)]
Step 1: Phosphoenolpyruvate + CO2 => Oxaloacetate. Orthophosphate + Oxaloacetate <=> H2O + Phosphoenolpyruvate + CO2 (R00345, EC 4.1.1.31). Catalysed by phosphoenolpyruvate carboxylase: ppc (NCTC8502_01356).
Step 2: Oxaloacetate <=> (S)-Malate. (S)-Malate + NAD+ <=> Oxaloacetate + NADH + H+ (R00342, EC 1.1.1.37). Catalysed by malate dehydrogenase: mdh (NCTC8502_01337).

[Further reactions]
- (S)-Malate <=> Pyruvate + CO2. (S)-Malate + NADP+ <=> Pyruvate + CO2 + NADPH + H+ (R00216, EC 1.1.1.40). Catalysed by malate dehydrogenase (oxaloacetate-decarboxylating)(NADP+): maeB (NCTC8502_01790).
- Phosphoenolpyruvate => Pyruvate. ATP + Pyruvate <=> ADP + Phosphoenolpyruvate (R00200, EC 2.7.1.40). Catalysed by pyruvate kinase: pykA (NCTC8502_01424).
- Acetyl-CoA + Formate <=> Pyruvate. Acetyl-CoA + Formate <=> CoA + Pyruvate (R00212, EC 2.3.1.54). Catalysed by formate C-acetyltransferase: pflB (NCTC8502_01060).
- Acetyl-CoA => Malonyl-CoA. ATP + Acetyl-CoA + HCO3- <=> ADP + Orthophosphate + Malonyl-CoA (R00742, EC 6.4.1.2). Catalysed by acetyl-CoA carboxylase, biotin carboxylase subunit: accC (NCTC8502_00023); acetyl-CoA carboxylase carboxyl transferase subunit alpha: accA (NCTC8502_00735); acetyl-CoA carboxylase carboxyl transferase subunit beta: accD (NCTC8502_01775); acetyl-CoA carboxylase biotin carboxyl carrier protein: accB (NCTC8502_00024).
- Acetyl-CoA => alpha-Isopropylmalate. alpha-Isopropylmalate + CoA <=> Acetyl-CoA + 3-Methyl-2-oxobutanoic acid + H2O (R01213, EC 2.3.3.13). Catalysed by 2-isopropylmalate synthase: leuA (NCTC8502_00008).
- Pyruvate <=> (R)-Lactate. (R)-Lactate + Quinone <=> Pyruvate + Hydroquinone (R11591, EC 1.1.5.12). Catalysed by D-lactate dehydrogenase (quinone): dld (NCTC8502_01820).
- (R)-Lactate <=> Pyruvate. (R)-Lactate + NAD+ <=> Pyruvate + NADH + H+ (R00704, EC 1.1.1.28). Catalysed by D-lactate dehydrogenase (quinone): dld; D-lactate dehydrogenase: ldhA (NCTC8502_02012).
- Oxaloacetate <=> Phosphoenolpyruvate. ATP + Oxaloacetate <=> ADP + Phosphoenolpyruvate + CO2 (R00341, EC 4.1.1.49). Catalysed by phosphoenolpyruvate carboxykinase (ATP): pckA (NCTC8502_00194).
- Phosphoenolpyruvate => Pyruvate. Nucleoside triphosphate + Pyruvate <=> NDP + Phosphoenolpyruvate (R02320, EC 2.7.1.40). Catalysed by pyruvate kinase: pykA.
- (S)-Malate <=> Fumarate. (S)-Malate <=> Fumarate + H2O (R01082, EC 4.2.1.2). Catalysed by fumarate hydratase, class II: fumC (NCTC8502_01625).
- Fumarate => Succinate. Quinone + Succinate <=> Hydroquinone + Fumarate (R02164, EC 1.3.5.1). Catalysed by succinate dehydrogenase flavoprotein subunit: frdA (NCTC8502_00169); succinate dehydrogenase iron-sulfur subunit: frdB (NCTC8502_00170); succinate dehydrogenase subunit C: frdC (NCTC8502_00171); succinate dehydrogenase subunit D: frdD (NCTC8502_00172).
- (S)-Lactate => Pyruvate. (S)-Lactate + 2 Ferricytochrome c <=> Pyruvate + 2 Ferrocytochrome c + 2 H+ (R00196, EC 1.1.2.3). Catalysed by L-lactate dehydrogenase (cytochrome): lldD_2 (NCTC8502_01926).
- (R)-S-Lactoylglutathione => (R)-Lactate. (R)-S-Lactoylglutathione + H2O <=> Glutathione + (R)-Lactate (R01736, EC 3.1.2.6). Catalysed by hydroxyacylglutathione hydrolase: gloB (NCTC8502_01761), NCTC8502_01832.
- (R)-S-Lactoylglutathione <=> Methylglyoxal. (R)-S-Lactoylglutathione <=> Glutathione + Methylglyoxal (R02530, EC 4.4.1.5). Catalysed by lactoylglutathione lyase: gloA (NCTC8502_00903).

[Modules complete in this genome]
- Phosphate acetyltransferase-acetate kinase pathway, acetyl-CoA => acetate (M00579)
- CAM (Crassulacean acid metabolism), dark (M00168)
- Pyruvate oxidation, pyruvate => acetyl-CoA (M00307)
